Pentose phosphate pathway in Candidatus Mycosynbacter amalyticus

Genome GCF_025273655.1 (Other_Bacteria); 4 of 8 orthologous groups present.

- Zwf, Glucose-6-phosphate dehydrogenase (COG0364; EC 1.1.1.49): GII36_RS00530 (WP_260763620.1, 426 aa)
- Pgl, 6-phosphogluconolactonase (COG0363; EC 3.1.1.31): GII36_RS04215 (WP_260762796.1, 221 aa)
- Rpe, Ribulose-5-phosphate 3-epimerase (COG0036; EC 5.1.3.1): GII36_RS03680 (WP_260762589.1, 215 aa)
- RpiB, Ribose 5-phosphate isomerase B (COG0698; EC 5.3.1.6): GII36_RS03685 (WP_260762591.1, 150 aa)
Not found in this genome: Gnd (COG0362), RpiA (COG0120), TktA (COG0021), TalB (COG0176)
